Organism: Marchantia polymorpha
Source: MapMan bin assignment (MapMan store resource 538)

Genes assigned to this bin (1):
- mapoly0025s0055

MapMan bin: Protein biosynthesis > ribosome biogenesis > small ribosomal subunit (SSU) > SSU proteome > component uS2
Identifier: 17.1.3.1.2
Parent bin: Protein biosynthesis > ribosome biogenesis > small ribosomal subunit (SSU) > SSU proteome
